One subsystem of Photobacterium_phosphoreum_MAG_01_testmultiplegenomes (TheMEMOLab/SalmonMicrobialGenomeAtlas_SMGA), a genome-scale metabolic model of Photobacterium phosphoreum: 5 reactions and 8 genes.
The model file names no subsystems; reactions are grouped by the subsystem or pathway that their identifiers have in BiGG, VMH, KEGG or MetaCyc, so a group may be only a fragment of its pathway.

1. glutathione NADP plus oxidoreductase, EC 1.6.4.2, 1.8.1.7
   NADP+ + 2 Reduced glutathione ⇌ H+ + NADPH + Oxidized glutathione  (cytosol)
   Genes: Photobacterium_phosphoreum_MAG_01__testmultiplegenomes.RAST.CDS.805

2. glutathione gamma glutamylaminopeptidase, EC 2.3.2.2, 3.4.19.13
   H2O + Reduced glutathione ⇌ L-Glutamate + Cys Gly  (cytosol)
   Genes: Photobacterium_phosphoreum_MAG_01__testmultiplegenomes.RAST.CDS.974

3. L cysteinylglycine dipeptidase, EC 3.4.11.1, 3.4.11.2, 3.4.11.23
   H2O + Cys Gly ⇌ Glycine + L-Cysteine  (cytosol)
   Genes: Photobacterium_phosphoreum_MAG_01__testmultiplegenomes.RAST.CDS.517 or Photobacterium_phosphoreum_MAG_01__testmultiplegenomes.RAST.CDS.756 or (Photobacterium_phosphoreum_MAG_01__testmultiplegenomes.RAST.CDS.39 or Photobacterium_phosphoreum_MAG_01__testmultiplegenomes.RAST.CDS.40)

4. L glutamate L cysteine gamma ligase ADP forming, EC 6.3.2.2
   ATP + L-Glutamate + L-Cysteine → H+ + ADP + Phosphate + Gamma-L-Glutamyl-L-cysteine  (cytosol)
   Genes: Photobacterium_phosphoreum_MAG_01__testmultiplegenomes.RAST.CDS.1284

5. gamma L glutamyl L cysteine glycine ligase ADP forming, EC 6.3.2.3
   ATP + Glycine + Gamma-L-Glutamyl-L-cysteine → H+ + ADP + Phosphate + Reduced glutathione  (cytosol)
   Genes: Photobacterium_phosphoreum_MAG_01__testmultiplegenomes.RAST.CDS.780

Genes: Photobacterium_phosphoreum_MAG_01__testmultiplegenomes.RAST.CDS.805, Photobacterium_phosphoreum_MAG_01__testmultiplegenomes.RAST.CDS.974, Photobacterium_phosphoreum_MAG_01__testmultiplegenomes.RAST.CDS.780, Photobacterium_phosphoreum_MAG_01__testmultiplegenomes.RAST.CDS.1284, Photobacterium_phosphoreum_MAG_01__testmultiplegenomes.RAST.CDS.517, Photobacterium_phosphoreum_MAG_01__testmultiplegenomes.RAST.CDS.756, Photobacterium_phosphoreum_MAG_01__testmultiplegenomes.RAST.CDS.39, Photobacterium_phosphoreum_MAG_01__testmultiplegenomes.RAST.CDS.40

Subsystem: Glutathione metabolism